Organism: Esox lucius. Proteins placed by automatic annotation (unreviewed entries).

Sub-pathway: succinyl-CoA from propanoyl-CoA
Step 1 of 3: propionyl-CoA carboxylase (EC 6.4.1.3). Genes: PCCA (A0A6Q2YKI0)
  propanoyl-CoA + hydrogencarbonate + ATP = (S)-methylmalonyl-CoA + ADP + phosphate + H(+) [RHEA:23720]
Step 1 of 3: propionyl-CoA carboxylase (EC 6.4.1.3). Genes: PCCA (A0A3P8X8K1)
  propanoyl-CoA + hydrogencarbonate + ATP = (S)-methylmalonyl-CoA + ADP + phosphate + H(+) [RHEA:23720]
  butanoyl-CoA + hydrogencarbonate + ATP = (2S)-ethylmalonyl-CoA + ADP + phosphate + H(+) [RHEA:59520]

Pathway: propanoyl-CoA degradation (metabolic intermediate metabolism) in Esox lucius.
